L-methionine biosynthesis via salvage pathway in Fusarium graminearum PH-1

Class: Amino-acid biosynthesis. Proteins placed by automatic annotation (unreviewed entries).

Sub-pathway: S-methyl-5-thio-alpha-D-ribose 1-phosphate from S-methyl-5'-thioadenosine (phosphorylase route)
Step 1 of 1: S-methyl-5'-thioadenosine phosphorylase (EC 2.4.2.28). Genes: FGRAMPH1_01T10007 (I1RW06)
  S-methyl-5'-thioadenosine + phosphate = 5-(methylsulfanyl)-alpha-D-ribose 1-phosphate + adenine [RHEA:11852]

Sub-pathway: L-methionine from S-methyl-5-thio-alpha-D-ribose 1-phosphate
Step 1 of 6: S-methyl-5-thioribose-1-phosphate isomerase (EC 5.3.1.23). Genes: MRI1 (FGRAMPH1_01T16975, A0A1C3YJI4)
  5-(methylsulfanyl)-alpha-D-ribose 1-phosphate = 5-(methylsulfanyl)-D-ribulose 1-phosphate [RHEA:19989]
Step 2 of 6: methylthioribulose 1-phosphate dehydratase (EC 4.2.1.109). Genes: MDE1 (FGRAMPH1_01T01263, I1RAG5)
  5-(methylsulfanyl)-D-ribulose 1-phosphate = 5-methylsulfanyl-2,3-dioxopentyl phosphate + H2O [RHEA:15549]
Step 5 of 6: acireductone dioxygenase (Fe(2+)-requiring) (EC 1.13.11.54); acireductone dioxygenase (Ni(2+)-requiring) (EC 1.13.11.53). Genes: ADI1 (FGRAMPH1_01T06243, I1RFV9)
  1,2-dihydroxy-5-(methylsulfanyl)pent-1-en-3-one + O2 = 4-methylsulfanyl-2-oxobutanoate + formate + 2 H(+) [RHEA:24504]
  1,2-dihydroxy-5-(methylsulfanyl)pent-1-en-3-one + O2 = 3-(methylsulfanyl)propanoate + CO + formate + 2 H(+) [RHEA:14161]
